Reactions with no subsystem in Anaerotruncus colihominis ERR2221105
Subsystem of AGORA2 Anaerotruncus colihominis ERR2221105, a genome-scale metabolic model of Anaerotruncus colihominis ERR2221105, version 2.01. It holds 11 reactions and 12 genes.

1. ATP synthase (four protons for one ATP) (ATPS4), EC 3.6.3.14
   ADP [cytosol] + 4 H+ [extracellular space] + phosphate [cytosol] -> ATP [cytosol] + H2O [cytosol] + 3 H+ [cytosol]

2. cytochrome oxidase bd (ubiquinol-8: 2 protons) (CYTBD), EC 1.10.3.14
   2 H+ [cytosol] + 0.5 O2 [cytosol] + Ubiquinol-8 [cytosol] -> H2O [cytosol] + 2 H+ [extracellular space] + Ubiquinone-8 [cytosol]
   Genes: (ERR2221105.contigs.RAST.CDS.1810 or ERR2221105.contigs.RAST.CDS.1797) and unknown genes

3. Dimethyl sulfoxide reductase (Menaquinol 8) (DMSOR1), EC 1.8.5.3
   Dimethyl sulfoxide + Menaquinol 8 -> Dimethyl sulfide + H2O + Menaquinone 8  (cytosol)
   Genes: unknown gene and ERR2221105.contigs.RAST.CDS.1880 and (ERR2221105.contigs.RAST.CDS.3759 or ERR2221105.contigs.RAST.CDS.3733 or ERR2221105.contigs.RAST.CDS.1041 or ERR2221105.contigs.RAST.CDS.1879)

4. bio1
   0.0030965 10-Formyltetrahydrofolate + 0.0030965 2-Demethylmenaquinone 8 + 0.0030965 5-Methyltetrahydrofolate + 0.0030965 acyl carrier protein + 0.025011 Peptidoglycan polymer (n subunits) + 0.0030965 Adenosylcobalamin + 0.42793 L-alanine + 0.0030965 S-Adenosyl-L-methionine + 0.2467 L-arginine + 0.20083 L-asparagine + 0.20083 L-aspartate + 40.1102 ATP + 0.0030965 calcium(2+) + 0.0030965 Chloride + 0.010648 cardiolipin (tetraoctadecanoyl, n-C18:0) + 0.010648 cardiolipin (14-methyl-hexadecanoyl, anteiso-C17) + 0.010648 cardiolipin (15-methyl-hexadecanoyl, iso-C17) + 0.0030965 CoA + 0.0030965 Co2+ + 0.084104 CTP + 0.0030965 Cu2+ + 0.076147 L-cysteine + 0.014664 dATP + 0.017376 dCTP + 0.017376 dGTP + DNA replication + 0.014664 dTTP + 0.0030965 FAD + 0.0030965 Fe2+ + 0.0030965 Fe3+ + 0.21909 L-glutamine + 0.21909 L-glutamate + 0.50987 Glycine + 0.001806 glycerol teichoic acid (n=45), linked, unsubstituted + 0.001806 glycerol teichoic acid (n=45), linked, D-ala substituted + 0.001806 glycerol teichoic acid (n=45), linked, glucose substituted + 0.0030965 Reduced glutathione + 0.13541 GTP + 35.5403 H2O + 0.079264 L-histidine + 0.2418 L-isoleucine + 0.0030965 potassium + 0.37539 L-leucine + 0.28544 L-lysine + 0.1278 L-methionine + 0.0030965 magnesium + 0.0030965 Mn2+ + 0.0030965 Menaquinone 8 + 0.0030965 NAD+ + 0.0030965 NADP+ + 0.010648 phosphatidylethanolamine (dioctadecanoyl, n-C18:0) + 0.010648 Phosphatidylethanolamine (14-methyl-hexadecanoyl, anteiso-C17) + 0.010648 Phosphatidylethanolamine (15-methyl-hexadecanoyl, iso-C17) + 0.010648 Phosphatidylglycerol (dioctadecanoyl, n-C18:0) + 0.010648 Phosphatidylglycerol (14-methyl-hexadecanoyl, anteiso-C17) + 0.010648 Phosphatidylglycerol (15-methyl-hexadecanoyl, iso-C17) + 0.15452 L-phenylalanine + 0.0030965 Protoheme + 0.18435 L-proline + Protein biosynthesis + 0.0030965 Putrescine + 0.0030965 Pyridoxal 5-phosphate + 0.0030965 Ubiquinone-8 + 0.0030965 Riboflavin + RNA transcription + 0.17946 L-serine + 0.0030965 Siroheme + 0.0030965 sulfate + 0.0030965 Spermidine + 0.001885 minor teichoic acid (acetylgalactosamine glucose phosphate, n=30) + 0.0030965 5,6,7,8-Tetrahydrofolate + 0.0030965 Thiamine diphosphate + 0.21107 L-threonine + 0.047202 L-tryptophan + 0.12068 L-tyrosine + 0.025011 Undecaprenyl diphosphate + 0.090832 UTP + 0.35223 L-valine + 0.0030965 Zinc -> 0.025011 Peptidoglycan polymer (n-1 subunits) + 40 ADP + 0.0030965 apoprotein + Produced biomass + 0.0030965 Cobinamide + 0.0030965 5,6-Dimethylbenzimidazole + 40 H+ + 39.9969 phosphate + 0.4846 Diphosphate  (cytosol)

5. Dimethyl sulfoxide reductase (Demethylmenaquinol 8) (DMSOR2), EC 1.8.5.3
   2-Demethylmenaquinol 8 + Dimethyl sulfoxide -> 2-Demethylmenaquinone 8 + Dimethyl sulfide + H2O  (cytosol)
   Genes: (ERR2221105.contigs.RAST.CDS.1041 or ERR2221105.contigs.RAST.CDS.3733 or ERR2221105.contigs.RAST.CDS.1879 or ERR2221105.contigs.RAST.CDS.3759) and ERR2221105.contigs.RAST.CDS.1880 and unknown gene

6. hydrogen:ferredoxin oxidoreductase (HYD4), EC 1.12.7.2
   Reduced ferredoxin -> Oxidized ferredoxin + Hydrogen  (cytosol)

7. Nitrate reductase (Ubiquinol-8) (NO3R1), EC 1.7.99.4
   2 H+ [cytosol] + Nitrate [cytosol] + Ubiquinol-8 [cytosol] -> H2O [cytosol] + 2 H+ [extracellular space] + Nitrite [cytosol] + Ubiquinone-8 [cytosol]
   Genes: unknown genes and ERR2221105.contigs.RAST.CDS.1789

8. nitrite Reductase (NADH) (NTRIR2x), EC 1.7.1.15
   5 H+ + 3 NADH + Nitrite -> 2 H2O + 3 NAD+ + Ammonium  (cytosol)
   Genes: ERR2221105.contigs.RAST.CDS.3584 or ERR2221105.contigs.RAST.CDS.1881 or ERR2221105.contigs.RAST.CDS.3583 or ERR2221105.contigs.RAST.CDS.3735

9. Nitrite reductase (NADP) (NTRIR2y), EC 1.7.1.4
   5 H+ + 3 NADPH + Nitrite -> 2 H2O + 3 NADP+ + Ammonium  (cytosol)
   Genes: ERR2221105.contigs.RAST.CDS.1881 or ERR2221105.contigs.RAST.CDS.3583 or ERR2221105.contigs.RAST.CDS.3735 or ERR2221105.contigs.RAST.CDS.3584

10. Trimethylamine N-oxide reductase (menaquinol 8) (TMAOR1), EC 1.6.6.9
   H+ + Menaquinol 8 + Trimethylamine N-oxide -> H2O + Menaquinone 8 + trimethylamine  (cytosol)
   Genes: (ERR2221105.contigs.RAST.CDS.3759 or ERR2221105.contigs.RAST.CDS.1879 or ERR2221105.contigs.RAST.CDS.3733 or ERR2221105.contigs.RAST.CDS.1041) and unknown gene and ERR2221105.contigs.RAST.CDS.1880

11. Trimethylamine N-oxide reductase (demethylmenaquinol 8) (TMAOR2), EC 1.6.6.9
   2-Demethylmenaquinol 8 + H+ + Trimethylamine N-oxide -> 2-Demethylmenaquinone 8 + H2O + trimethylamine  (cytosol)
   Genes: (ERR2221105.contigs.RAST.CDS.1879 or ERR2221105.contigs.RAST.CDS.3733 or ERR2221105.contigs.RAST.CDS.1041 or ERR2221105.contigs.RAST.CDS.3759) and unknown gene and ERR2221105.contigs.RAST.CDS.1880